Organism: Weissella viridescens. Proteins placed by automatic annotation (unreviewed entries).

Sub-pathway: glycine from L-serine
Step 1 of 1: glycine hydroxymethyltransferase (EC 2.1.2.1). Genes: glyA (IV50_GL000664, A0A0R2H185)
  (6R)-5,10-methylene-5,6,7,8-tetrahydrofolate + glycine + H2O = (6S)-5,6,7,8-tetrahydrofolate + L-serine [RHEA:15481]

Pathway: glycine biosynthesis (amino-acid biosynthesis) in Weissella viridescens.
